# CALHM5
Organism: Homo sapiens
Evidence: text mining, prediction, high-throughput screens or automatic expansion of pathway diagrams; not curated as such by hand
Identifier: Q8N5C1
Protein name: Calcium homeostasis modulator protein 5

Text-mined or predicted regulation:
- Transcription factors without a cited paper, each regulates transcription of CALHM5: CTCF [ENCODE-proximal, PAZAR, DoRothEA confidence D]; EGR1 [PAZAR, DoRothEA confidence D]